A KEGG organism pathway
Organism: Halobacillus shinanisalinarum (Prokaryotes > Bacteria > Bacilli > Halobacillus)
Genes are placed on KEGG's reference pathway by orthology. The organism may not use every step.

[Reactions]
D-Ribose 5-phosphate + D-Glyceraldehyde 3-phosphate + L-Glutamine => Pyridoxal phosphate. D-Ribose 5-phosphate + D-Glyceraldehyde 3-phosphate + L-Glutamine <=> Pyridoxal phosphate + L-Glutamate + 3 H2O + Orthophosphate (R10089, EC 4.3.3.6). Catalysed by pyridoxal 5'-phosphate synthase pdxS subunit: pdxS (MUO14_11785); pyridoxal 5'-phosphate synthase pdxT subunit: pdxT (MUO14_11790).
O-Phospho-4-hydroxy-L-threonine => 4-Hydroxy-L-threonine. O-Phospho-4-hydroxy-L-threonine + H2O <=> 4-Hydroxy-L-threonine + Orthophosphate (R05086, EC 4.2.3.1). Catalysed by threonine synthase: thrC (MUO14_05685), MUO14_13625.
Pyridoxal => Pyridoxal phosphate. ATP + Pyridoxal <=> ADP + Pyridoxal phosphate (R00174, EC 2.7.1.35). Catalysed by pyridoxine kinase: thiD (MUO14_10180).
Pyridoxine => Pyridoxine phosphate. ATP + Pyridoxine <=> ADP + Pyridoxine phosphate (R01909, EC 2.7.1.35). Catalysed by pyridoxine kinase: thiD.
Pyridoxamine => Pyridoxamine phosphate. ATP + Pyridoxamine <=> ADP + Pyridoxamine phosphate (R02493, EC 2.7.1.35). Catalysed by pyridoxine kinase: thiD.

This pathway is Vitamin B6 metabolism - Halobacillus shinanisalinarum.
KEGG pathway hshi00750
Class: Metabolism > Metabolism of cofactors and vitamins

[Modules complete in this genome]
Pyridoxal phosphate biosynthesis, R5P + glyceraldehyde-3P + glutamine => pyridoxal-P (M00916)
